Organism: Leifsonia naganoensis. Proteins placed by automatic annotation (unreviewed entries).

Sub-pathway: 5-aminolevulinate from L-glutamyl-tRNA(Glu)
Step 1 of 2: glutamyl-tRNA reductase (EC 1.2.1.70). Genes: hemA (HNR14_001544, A0A853DPX1)
  (S)-4-amino-5-oxopentanoate + tRNA(Glu) + NADP(+) = L-glutamyl-tRNA(Glu) + NADPH + H(+) [RHEA:12344]
Step 2 of 2: glutamate-1-semialdehyde 2,1-aminomutase (EC 5.4.3.8). Genes: hemL (HNR14_001524, A0A853DPV0)
  (S)-4-amino-5-oxopentanoate = 5-aminolevulinate [RHEA:14265]

Sub-pathway: coproporphyrinogen-III from 5-aminolevulinate
Step 1 of 4: porphobilinogen synthase (EC 4.2.1.24). Genes: HNR14_001525 (A0A853DSP5)
  2 5-aminolevulinate = porphobilinogen + 2 H2O + H(+) [RHEA:24064]
Step 3 of 4: uroporphyrinogen-III synthase (EC 4.2.1.75). Genes: HNR14_001535 (A0A853DSQ2)
  hydroxymethylbilane = uroporphyrinogen III + H2O [RHEA:18965]
Step 4 of 4: uroporphyrinogen decarboxylase (EC 4.1.1.37). Genes: hemE (HNR14_001543, A0A853DK93)
  uroporphyrinogen III + 4 H(+) = coproporphyrinogen III + 4 CO2 [RHEA:19865]

Pathway: protoporphyrin-IX biosynthesis (porphyrin-containing compound metabolism) in Leifsonia naganoensis.
